Organism: Homo sapiens
Evidence: text mining, prediction, high-throughput screens or automatic expansion of pathway diagrams; not curated as such by hand

Text-mined or predicted regulation:
- ESR1 (Estrogen receptor) induces transcription of [this gene product] [ExTRI, PAZAR, DoRothEA confidence D; PMID 22093364]
- Transcription factors without a cited paper, each regulates transcription of [this gene product]: CEBPA, CTCF, E2F4, EGR1, ETS1, HNF4A, MITF, RUNX1, SPI1, TFAP2C, ZNF263 [PAZAR, DoRothEA confidence D]; FOXA1 [HOCOMOCO, JASPAR, PAZAR, DoRothEA confidence C]; NRF1 [ENCODE-proximal]; SNAPC4 [ReMap, DoRothEA confidence D]

Target: PRMT2
Identifier: P55345
Protein name: Protein arginine N-methyltransferase 2